Purine catabolism in Bacteroides xylanisolvens ERR2221366
Subsystem of AGORA2 Bacteroides xylanisolvens ERR2221366, a genome-scale metabolic model of Bacteroides xylanisolvens ERR2221366, version 2.01. It holds 8 reactions and 8 genes.

- 5-amino-1-(5-phospho-D-ribosyl)imidazole-4-carboxylate + H+ -> 5-amino-1-(5-phospho-D-ribosyl)imidazole + CO2 in the cytosol. 5aizc decarboxylase (EC 4.1.1.21), encoded by (ERR2221366.contigs.RAST.CDS.1937 and unknown gene) or ERR2221366.contigs.RAST.CDS.1937.
- H2O + IMP -> Inosine + phosphate in the cytosol. 5-Nucleotidase (IMP) (EC 3.1.3.5, 3.1.3.99), encoded by ERR2221366.contigs.RAST.CDS.5001 or ERR2221366.contigs.RAST.CDS.3001 or ERR2221366.contigs.RAST.CDS.3000.
- Inosine + phosphate <-> Hypoxanthine + alpha-D-Ribose 1-phosphate in the cytosol. Purine-Nucleoside Phosphorylase (Inosine) (EC 2.4.2.1, 2.4.2.15), encoded by ERR2221366.contigs.RAST.CDS.4776 or ERR2221366.contigs.RAST.CDS.4640.
- Deoxyinosine + phosphate <-> 2-Deoxy-D-ribose 1-phosphate + Hypoxanthine in the cytosol. Purine-Nucleoside Phosphorylase (Deoxyinosine) (EC 2.4.2.1, 2.4.2.4), encoded by ERR2221366.contigs.RAST.CDS.4640 or ERR2221366.contigs.RAST.CDS.4776.
- 2-deoxyadenosine + phosphate <-> 2-Deoxy-D-ribose 1-phosphate + Adenine in the cytosol. Purine-Nucleoside Phosphorylase (Deoxyadenosine) (EC 2.4.2.1), encoded by ERR2221366.contigs.RAST.CDS.4776 or ERR2221366.contigs.RAST.CDS.4640.
- Deoxyguanosine + phosphate <-> 2-Deoxy-D-ribose 1-phosphate + Guanine in the cytosol. Purine-Nucleoside Phosphorylase (Deoxyguanosine) (EC 2.4.2.1, 2.4.2.4), encoded by ERR2221366.contigs.RAST.CDS.4776 or ERR2221366.contigs.RAST.CDS.4640.
- Guanosine + phosphate <-> Guanine + alpha-D-Ribose 1-phosphate in the cytosol. Purine-Nucleoside Phosphorylase (Guanosine) (EC 2.4.2.1, 2.4.2.15), encoded by ERR2221366.contigs.RAST.CDS.4776 or ERR2221366.contigs.RAST.CDS.4640.
- Diphosphate + Xanthosine 5-phosphate <-> 5-Phospho-alpha-D-ribose 1-diphosphate + Xanthine in the cytosol. Xanthine phosphoribosyltransferase, reversible (EC 2.4.2.22, 2.4.2.8), encoded by ERR2221366.contigs.RAST.CDS.1834 or ERR2221366.contigs.RAST.CDS.1324.